Pathway: Ubiquinone and other terpenoid-quinone biosynthesis - Clostridium diolis
KEGG pathway cdy00130
Organism: Clostridium diolis (Prokaryotes > Bacteria > Clostridia > Clostridium)
Genes are placed on KEGG's reference pathway by orthology. The organism may not use every step.
Class: Metabolism > Metabolism of cofactors and vitamins

## Reactions
- 2-Methoxy-6-all-trans-polyprenyl-1,4-benzoquinol => 5-Methoxy-2-methyl-3-(all-trans-polyprenyl)benzene-1,4-diol. S-Adenosyl-L-methionine + 2-Methoxy-6-all-trans-polyprenyl-1,4-benzoquinol <=> S-Adenosyl-L-homocysteine + 5-Methoxy-2-methyl-3-(all-trans-polyprenyl)benzene-1,4-diol (R09737, EC 2.1.1.201). Catalysed by demethylmenaquinone methyltransferase / 2-methoxy-6-polyprenyl-1,4-benzoquinol methylase: ubiE (F3K33_15110).
- 1,4-Dihydroxy-2-naphthoate + all-trans-Polyprenyl diphosphate => Demethylmenaquinol. all-trans-Polyprenyl diphosphate + 1,4-Dihydroxy-2-naphthoate <=> Demethylmenaquinol + Diphosphate + CO2 (R10757, EC 2.5.1.74). Catalysed by 1,4-dihydroxy-2-naphthoate polyprenyltransferase: menA (F3K33_15120), F3K33_15280.
- Demethylmenaquinol => Menaquinol. Demethylmenaquinol + S-Adenosyl-L-methionine <=> Menaquinol + S-Adenosyl-L-homocysteine (R09736, EC 2.1.1.163). Catalysed by demethylmenaquinone methyltransferase / 2-methoxy-6-polyprenyl-1,4-benzoquinol methylase: ubiE.
- 4-Hydroxy-3-polyprenylbenzoate => 2-Polyprenylphenol. 2-Polyprenylphenol + CO2 <=> 4-Hydroxy-3-polyprenylbenzoate (R04985, EC 4.1.1.98). Catalysed by flavin prenyltransferase: F3K33_11535.
- 2-Polyprenyl-6-methoxy-1,4-benzoquinone + S-Adenosyl-L-methionine <=> 2-Polyprenyl-3-methyl-6-methoxy-1,4-benzoquinone + S-Adenosyl-L-homocysteine (R08774). Catalysed by demethylmenaquinone methyltransferase / 2-methoxy-6-polyprenyl-1,4-benzoquinol methylase: ubiE.
